MapMan bin: Protein modification > acetylation > NatB N-terminal acetylase complex
Species: Secale cereale
Database: MapMan bin assignment (PLAZA 5.0)
Identifier: 18.2.2
Parent bin: Protein modification > acetylation
Child terms with annotated genes: Protein modification > acetylation > NatB N-terminal acetylase complex > catalytic component NAA20 (1); Protein modification > acetylation > NatB N-terminal acetylase complex > auxiliary component NAA25 (1)

Protein modification > acetylation > NatB N-terminal acetylase complex > catalytic component NAA20 (1):
GWHGASIY018211

Protein modification > acetylation > NatB N-terminal acetylase complex > auxiliary component NAA25 (1):
- GWHGASIY002474
